Cytoskeleton organisation > microtubular network > microtubule dynamics > cortical microtubule organisation > regulatory protein (IPGA)
Oryza sativa ssp. indica, MapMan bin assignment (PLAZA 5.0)

Identifier: 20.1.5.4.3
Parent bin: Cytoskeleton organisation > microtubular network > microtubule dynamics > cortical microtubule organisation

Genes assigned to this bin (1):
- OsR498G0101664300.01
